MapMan bin: External stimuli response > carbon dioxide > sensing and signalling > bicarbonate signal transducer (RHC1)
Species: Coffea canephora
Database: MapMan bin assignment (PLAZA 5.0)
Identifier: 26.2.1.1
Parent bin: External stimuli response > carbon dioxide > sensing and signalling

Genes assigned to this bin (1):
- Cc08_g13450
